Organism: Oropetium thomaeum
Source: MapMan bin assignment (PLAZA 5.0)

Genes assigned to this bin (2):
- Ot_Chr5_g03051
- Ot_Chr3_g07199

MapMan bin: Protein modification > lipidation > glycophosphatidylinositol (GPI) anchor addition > GPI pre-assembly > GPI N-acetylglucosamine transferase complex > component PIG-H
Identifier: 18.3.4.1.1.3
Parent bin: Protein modification > lipidation > glycophosphatidylinositol (GPI) anchor addition > GPI pre-assembly > GPI N-acetylglucosamine transferase complex
